A KEGG organism pathway
Organism: Latilactobacillus parasakei 5-91
Derived from the reference map by orthology, which does not show that the pathway is active here.
Only part of this genome's gene assignments is listed here.

Reactions:
3,4-Dihydroxyphenylethyleneglycol <=> 3,4-Dihydroxymandelaldehyde. 3,4-Dihydroxyphenylethyleneglycol + NAD+ <=> 3,4-Dihydroxymandelaldehyde + NADH + H+ (R04880, EC 1.1.1.1). Catalysed by acetaldehyde dehydrogenase / alcohol dehydrogenase: adhE (ACPBEH_05650).

This pathway is Tyrosine metabolism - Latilactobacillus parasakei 5-91.
KEGG pathway lpae00350
Class: Metabolism > Amino acid metabolism
